# Thiamine metabolism - Paraburkholderia bryophila
KEGG pathway pbry00730
Organism: Paraburkholderia bryophila (Prokaryotes > Bacteria > Betaproteobacteria > Paraburkholderia)
Projected from a reference pathway through KEGG orthologs, so not all of it need apply to this organism.
Class: Metabolism > Metabolism of cofactors and vitamins

## Thiamine biosynthesis, prokaryotes, AIR (+ DXP/glycine) => TMP/TPP (module M00895, partly present)
Step 1: Sulfur-carrier protein => Adenylyl-[sulfur-carrier protein]. Reaction R07459. No gene is listed for this step.
Step 2: Adenylyl-[sulfur-carrier protein] => Thiocarboxy-[sulfur-carrier protein]. Reaction R07461. No gene is listed for this step.
Step 3: New starting compound: Glycine => Iminoglycine. Glycine + Oxygen <=> Iminoglycine + Hydrogen peroxide (R07463, EC 1.4.3.19). Catalysed by glycine oxidase: NDK50_19120.
Step 4: 1-Deoxy-D-xylulose 5-phosphate + Iminoglycine + Thiocarboxy-[sulfur-carrier protein] => 2-[(2R,5Z)-2-Carboxy-4-methylthiazol-5(2H)-ylidene]ethyl phosphate. 1-Deoxy-D-xylulose 5-phosphate + Iminoglycine + Thiocarboxy-[sulfur-carrier protein] <=> 2-[(2R,5Z)-2-Carboxy-4-methylthiazol-5(2H)-ylidene]ethyl phosphate + Sulfur-carrier protein + 2 H2O (R10247, EC 2.8.1.10). Catalysed by thiazole synthase: NDK50_19110.
Step 5: 2-[(2R,5Z)-2-Carboxy-4-methylthiazol-5(2H)-ylidene]ethyl phosphate => 2-(2-Carboxy-4-methylthiazol-5-yl)ethyl phosphate. Reaction R09977. No gene is listed for this step.
Step 6: New starting compound: Aminoimidazole ribotide => 4-Amino-2-methyl-5-(phosphooxymethyl)pyrimidine. Aminoimidazole ribotide + S-Adenosyl-L-methionine <=> 4-Amino-2-methyl-5-(phosphooxymethyl)pyrimidine + 5'-Deoxyadenosine + L-Methionine + Formate + CO (R03472, EC 4.1.99.17). Catalysed by phosphomethylpyrimidine synthase: thiC (NDK50_13810).
Step 7: 4-Amino-2-methyl-5-(phosphooxymethyl)pyrimidine => 4-Amino-5-hydroxymethyl-2-methylpyrimidine diphosphate. ATP + 4-Amino-2-methyl-5-(phosphooxymethyl)pyrimidine <=> ADP + 4-Amino-5-hydroxymethyl-2-methylpyrimidine diphosphate (R04509, EC 2.7.4.7). Catalysed by hydroxymethylpyrimidine/phosphomethylpyrimidine kinase: NDK50_03400, thiD (NDK50_12165).
Step 8: 4-Amino-5-hydroxymethyl-2-methylpyrimidine diphosphate + 2-(2-Carboxy-4-methylthiazol-5-yl)ethyl phosphate => Thiamin monophosphate. 4-Amino-5-hydroxymethyl-2-methylpyrimidine diphosphate + 2-(2-Carboxy-4-methylthiazol-5-yl)ethyl phosphate <=> Thiamin monophosphate + Diphosphate + CO2 (R10712, EC 2.5.1.3). Catalysed by thiamine-phosphate pyrophosphorylase: thiE (NDK50_19105).
Step 9: Thiamin monophosphate => Thiamin diphosphate. ATP + Thiamin monophosphate <=> ADP + Thiamin diphosphate (R00617, EC 2.7.4.16). Catalysed by thiamine-monophosphate kinase: thiL (NDK50_18125).

## Thiamine salvage pathway, HMP/HET => TMP (module M00899, partly present)
Step 1: 5-(2-Hydroxyethyl)-4-methylthiazole => 4-Methyl-5-(2-phosphooxyethyl)thiazole. Reaction R04448. No gene is listed for this step.
Step 2: New starting compound: 4-Amino-5-hydroxymethyl-2-methylpyrimidine => 4-Amino-2-methyl-5-(phosphooxymethyl)pyrimidine. ATP + 4-Amino-5-hydroxymethyl-2-methylpyrimidine <=> ADP + 4-Amino-2-methyl-5-(phosphooxymethyl)pyrimidine (R03471, EC 2.7.1.49). Catalysed by hydroxymethylpyrimidine/phosphomethylpyrimidine kinase: NDK50_03400, thiD.
Step 3: 4-Amino-2-methyl-5-(phosphooxymethyl)pyrimidine => 4-Amino-5-hydroxymethyl-2-methylpyrimidine diphosphate. Reaction R04509 (NDK50_03400, thiD), as in step 7 of module M00895.
Step 4: 4-Amino-5-hydroxymethyl-2-methylpyrimidine diphosphate + 4-Methyl-5-(2-phosphooxyethyl)thiazole => Thiamin monophosphate. 4-Amino-5-hydroxymethyl-2-methylpyrimidine diphosphate + 4-Methyl-5-(2-phosphooxyethyl)thiazole <=> Diphosphate + Thiamin monophosphate (R03223, EC 2.5.1.3). Catalysed by thiamine-phosphate pyrophosphorylase: thiE.

## Further reactions
Thiamin monophosphate => Thiamine. Thiamin monophosphate + H2O <=> Thiamine + Orthophosphate (R02135, EC 3.1.3.100). Catalysed by ribosome biogenesis GTPase / thiamine phosphate phosphatase: rsgA (NDK50_15915).
Thiamin diphosphate => Thiamin monophosphate. Thiamin diphosphate + H2O <=> Thiamin monophosphate + Orthophosphate (R00615, EC 3.6.1.-). Catalysed by ribosome biogenesis GTPase / thiamine phosphate phosphatase: rsgA.
Thiamin diphosphate => Thiamin triphosphate. Thiamin diphosphate + ADP <=> Thiamin triphosphate + AMP (R11319, EC 2.7.4.3). Catalysed by adenylate kinase: adk (NDK50_17085).
D-Glyceraldehyde 3-phosphate + Pyruvate => 1-Deoxy-D-xylulose 5-phosphate. Pyruvate + D-Glyceraldehyde 3-phosphate <=> 1-Deoxy-D-xylulose 5-phosphate + CO2 (R05636, EC 2.2.1.7). Catalysed by 1-deoxy-D-xylulose-5-phosphate synthase: dxs (NDK50_35140).
[Enzyme]-cysteine + L-Cysteine => [Enzyme]-S-sulfanylcysteine. [Enzyme]-cysteine + L-Cysteine <=> [Enzyme]-S-sulfanylcysteine + L-Alanine (R07460, EC 2.8.1.7). Catalysed by cysteine desulfurase: NDK50_13335.
